Prephenate biosynthesis in Catenibacillus scindens

Class: Metabolic intermediate biosynthesis. Proteins placed by automatic annotation (unreviewed entries).

Sub-pathway: prephenate from chorismate
Step 1 of 1: chorismate mutase (EC 5.4.99.5); prephenate dehydratase (EC 4.2.1.51). Genes: HNP82_001527 (A0A7W8M4V3)
  chorismate = prephenate [RHEA:13897]
  prephenate + H(+) = 3-phenylpyruvate + CO2 + H2O [RHEA:21648]
